Pathway: Histidine metabolism - Candidatus Lucifugimonas marina
KEGG pathway lmaj00340
Organism: Candidatus Lucifugimonas marina (Prokaryotes > Bacteria > Chloroflexota > Lucifugimonas)
Projected from a reference pathway through KEGG orthologs, so not all of it need apply to this organism.
Only part of this genome's gene assignments is listed here.
Class: Metabolism > Amino acid metabolism

Histidine biosynthesis, PRPP => histidine (module M00026, complete in this genome)
Step 1: 5-Phospho-alpha-D-ribose 1-diphosphate <=> 1-(5-Phospho-D-ribosyl)-ATP. 1-(5-Phospho-D-ribosyl)-ATP + Diphosphate <=> ATP + 5-Phospho-alpha-D-ribose 1-diphosphate (R01071, EC 2.4.2.17). Catalysed by ATP phosphoribosyltransferase: hisG (GKN94_06660).
Step 2: 1-(5-Phospho-D-ribosyl)-ATP => Phosphoribosyl-AMP. Reaction R04035.
Step 3: Phosphoribosyl-AMP => 5-(5-Phospho-D-ribosylaminoformimino)-1-(5-phosphoribosyl)-imidazole-4-carboxamide. Reaction R04037.
Step 4: 5-(5-Phospho-D-ribosylaminoformimino)-1-(5-phosphoribosyl)-imidazole-4-carboxamide <=> N-(5'-Phospho-D-1'-ribulosylformimino)-5-amino-1-(5''-phospho-D-ribosyl)-4-imidazolecarboxamide (R04640, EC 5.3.1.16). Catalysed by phosphoribosylformimino-5-aminoimidazole carboxamide ribotide isomerase: hisA (GKN94_10660).
Step 5: N-(5'-Phospho-D-1'-ribulosylformimino)-5-amino-1-(5''-phospho-D-ribosyl)-4-imidazolecarboxamide => D-erythro-1-(Imidazol-4-yl)glycerol 3-phosphate. N-(5'-Phospho-D-1'-ribulosylformimino)-5-amino-1-(5''-phospho-D-ribosyl)-4-imidazolecarboxamide + L-Glutamine <=> D-erythro-1-(Imidazol-4-yl)glycerol 3-phosphate + 1-(5'-Phosphoribosyl)-5-amino-4-imidazolecarboxamide + L-Glutamate (R04558, EC 4.3.2.10). Catalysed by imidazole glycerol-phosphate synthase subunit HisF: hisF (GKN94_10670); imidazole glycerol-phosphate synthase subunit HisH: hisH (GKN94_10655).
Step 6: D-erythro-1-(Imidazol-4-yl)glycerol 3-phosphate => 3-(Imidazol-4-yl)-2-oxopropyl phosphate. D-erythro-1-(Imidazol-4-yl)glycerol 3-phosphate <=> 3-(Imidazol-4-yl)-2-oxopropyl phosphate + H2O (R03457, EC 4.2.1.19). Catalysed by imidazoleglycerol-phosphate dehydratase: hisB (GKN94_06645).
Step 7: 3-(Imidazol-4-yl)-2-oxopropyl phosphate <=> L-Histidinol phosphate. L-Histidinol phosphate + 2-Oxoglutarate <=> 3-(Imidazol-4-yl)-2-oxopropyl phosphate + L-Glutamate (R03243, EC 2.6.1.9). Catalysed by histidinol-phosphate aminotransferase: hisC (GKN94_06650).
Step 8: L-Histidinol phosphate => L-Histidinol. Reaction R03013.
Step 9: L-Histidinol => L-Histidinal. L-Histidinol + NAD+ <=> L-Histidinal + NADH + H+ (R03012, EC 1.1.1.23). Catalysed by histidinol dehydrogenase: hisD (GKN94_06655).
Step 10: L-Histidinal => L-Histidine. L-Histidinal + H2O + NAD+ <=> L-Histidine + NADH + H+ (R01163, EC 1.1.1.23). Catalysed by histidinol dehydrogenase: hisD.

Further reactions
- L-Histidine => Hercynine. L-Histidine + 3 S-Adenosyl-L-methionine + H+ <=> Hercynine + 3 S-Adenosyl-L-homocysteine (R01169, EC 2.1.1.44). Catalysed by L-histidine Nalpha-methyltransferase: egtD (GKN94_10760).

Modules complete in this genome
- Histidine biosynthesis, PRPP => histidine (M00026)
